Amino acid metabolism > amino acid degradation > branched-chain amino acids > leucine > methylcrotonoyl-CoA carboxylase heterodimer
Glycine max, MapMan bin assignment (MapMan store resource 533)

Identifier: 4.6.7.5.1
Parent bin: Amino acid metabolism > amino acid degradation > branched-chain amino acids > leucine
Child terms with annotated genes: Amino acid metabolism > amino acid degradation > branched-chain amino acids > leucine > methylcrotonoyl-CoA carboxylase heterodimer > subunit alpha (2); Amino acid metabolism > amino acid degradation > branched-chain amino acids > leucine > methylcrotonoyl-CoA carboxylase heterodimer > subunit beta (2)

Amino acid metabolism > amino acid degradation > branched-chain amino acids > leucine > methylcrotonoyl-CoA carboxylase heterodimer > subunit alpha (2):
LOC100804850, MCCA

Amino acid metabolism > amino acid degradation > branched-chain amino acids > leucine > methylcrotonoyl-CoA carboxylase heterodimer > subunit beta (2):
- LOC100791763 (methylcrotonoyl-CoA carboxylase beta chain, mitochondrial)
- LOC100777651 (methylcrotonoyl-CoA carboxylase beta chain, mitochondrial)
